A KEGG organism pathway
Organism: Methanospirillum stamsii (Prokaryotes > Archaea > Methanobacteriota > Methanospirillum)
Derived from the reference map by orthology, which does not show that the pathway is active here.
Only part of this genome's gene assignments is listed here.

[Genes]
  ffs (ACKUB1_04745): signal recognition particle 4.5S RNA [K01983]

This pathway is Protein export - Methanospirillum stamsii.
KEGG pathway mstm03060
Class: Genetic Information Processing > Folding, sorting and degradation
